Organism: Geomesophilobacter sediminis. Proteins placed by automatic annotation (unreviewed entries).

Sub-pathway: L-seryl-tRNA(Sec) from L-serine and tRNA(Sec)
Step 1 of 1: serine--tRNA ligase (EC 6.1.1.11). Genes: serS (JFN93_15505, A0A8J7LZB6)
  tRNA(Sec) + L-serine + ATP = L-seryl-tRNA(Sec) + AMP + diphosphate + H(+) [RHEA:42580]
  tRNA(Ser) + L-serine + ATP = L-seryl-tRNA(Ser) + AMP + diphosphate + H(+) [RHEA:12292]

Sub-pathway: selenocysteinyl-tRNA(Sec) from L-seryl-tRNA(Sec) (bacterial route)
Step 1 of 1: L-seryl-tRNA(Sec) selenium transferase (EC 2.9.1.1). Genes: selA (JFN93_08725, A0A8J7IXS4)
  L-seryl-tRNA(Sec) + selenophosphate + H(+) = L-selenocysteinyl-tRNA(Sec) + phosphate [RHEA:22728]

Pathway: selenocysteinyl-tRNA(Sec) biosynthesis (aminoacyl-trna biosynthesis) in Geomesophilobacter sediminis.
